Organism: Fragaria vesca
Source: MapMan bin assignment (PLAZA 5.0)

Genes assigned to this bin (1):
- FvH4_2g24570

MapMan bin: Cell cycle organisation > mitosis and meiosis > sister chromatid separation > cohesin regulator complex > component SCC3
Identifier: 13.3.4.1.5
Parent bin: Cell cycle organisation > mitosis and meiosis > sister chromatid separation > cohesin regulator complex
